EMBL GEMs Arsenicicoccus bolidensis DSM 15745: Fatty acid activation
Organism: Arsenicicoccus bolidensis DSM 15745
3 reactions and 6 genes.
The model file names no subsystems; reactions are grouped by the subsystem or pathway that their identifiers have in BiGG, VMH, KEGG or MetaCyc, so a group may be only a fragment of its pathway.

reaction | equation | compartment | EC | gene rule | PMID
FACOAL160: Fatty acid  CoA ligase  hexadecanoate | ATP + CoA + Hexadecanoate (n-C16:0) -> AMP + Palmitoyl-CoA (n-C16:0CoA) + Diphosphate | cytosol | 6.2.1.3 | WP_029209981.1 or WP_029210766.1 or WP_029211224.1 or WP_029211908.1 or WP_029212324.1 or WP_084412684.1 | -
FACOAL161: Fatty acid  CoA ligase  hexadecenoate | ATP + CoA + Hexadecenoate (n-C16:1) -> AMP + Hexadecenoyl-CoA (n-C16:1CoA) + Diphosphate | cytosol | - | WP_029210766.1 or WP_029211908.1 or WP_029212324.1 | -
FACOAL181: Fatty acid  CoA ligase  octadecenoate | ATP + CoA + Octadecenoate (n-C18:1) -> AMP + Octadecenoyl-CoA (n-C18:1CoA) + Diphosphate | cytosol | - | WP_029210766.1 or WP_029211908.1 or WP_029212324.1 | -

Genes: WP_029209981.1, WP_029210766.1, WP_029211224.1, WP_029211908.1, WP_029212324.1, WP_084412684.1